A KEGG organism pathway
Organism: Methylophilus sp. TWE2 (Prokaryotes > Bacteria > Betaproteobacteria > Methylophilus)
Genes are placed on KEGG's reference pathway by orthology. The organism may not use every step.

[Reaction sequence 1]
1. Tetrahydrofolate <=> 5,10-Methylenetetrahydrofolate. 5,10-Methylenetetrahydrofolate + Glycine + H2O <=> Tetrahydrofolate + L-Serine (R00945, EC 2.1.2.1). Catalysed by glycine hydroxymethyltransferase: glyA (ACJ67_10645).
2. 5,10-Methylenetetrahydrofolate <=> 5,10-Methenyltetrahydrofolate. 5,10-Methylenetetrahydrofolate + NADP+ <=> 5,10-Methenyltetrahydrofolate + NADPH (R01220, EC 1.5.1.5). Catalysed by methylenetetrahydrofolate dehydrogenase (NADP+) / methenyltetrahydrofolate cyclohydrolase: ACJ67_00960.
3. 5,10-Methenyltetrahydrofolate <=> 10-Formyltetrahydrofolate. 5,10-Methenyltetrahydrofolate + H2O <=> 10-Formyltetrahydrofolate + H+ (R01655, EC 3.5.4.9). Catalysed by methylenetetrahydrofolate dehydrogenase (NADP+) / methenyltetrahydrofolate cyclohydrolase: ACJ67_00960.
4. 10-Formyltetrahydrofolate <=> Tetrahydrofolate. Tetrahydrofolate + Formate + ATP <=> ADP + Orthophosphate + 10-Formyltetrahydrofolate (R00943, EC 6.3.4.3). Catalysed by formate--tetrahydrofolate ligase: ACJ67_05955.

[Reaction sequence 2 (genes listed for only part of it)]
1. L-Methionine => S-Adenosyl-L-methionine. Orthophosphate + Diphosphate + S-Adenosyl-L-methionine <=> ATP + L-Methionine + H2O (R00177, EC 2.5.1.6). Catalysed by S-adenosylmethionine synthetase: ACJ67_02290.
2. S-Adenosyl-L-methionine => S-Adenosyl-L-homocysteine. S-Adenosyl-L-methionine + DNA cytosine <=> S-Adenosyl-L-homocysteine + 5-Methylcytosine in DNA (R04858, EC 2.1.1.37). Catalysed by DNA (cytosine-5)-methyltransferase 1: ACJ67_00060.
3. S-Adenosyl-L-homocysteine => L-Homocysteine. S-Adenosyl-L-homocysteine + H2O <=> Adenosine + L-Homocysteine (R00192, EC 3.13.2.1). Catalysed by adenosylhomocysteinase: ACJ67_01770.
4. L-Serine + L-Homocysteine => L-Cystathionine. Reaction R01290. No gene is listed for this step.

[Further reactions]
  5-Methyltetrahydrofolate <=> Tetrahydrofolate. 5-Methyltetrahydrofolate + L-Homocysteine <=> Tetrahydrofolate + L-Methionine (R00946, EC 2.1.1.13). Catalysed by 5-methyltetrahydrofolate--homocysteine methyltransferase: ACJ67_01190.
  5,10-Methylenetetrahydrofolate <=> Dihydrofolate. dUMP + 5,10-Methylenetetrahydrofolate <=> Dihydrofolate + dTMP (R02101, EC 2.1.1.45). Catalysed by thymidylate synthase: ACJ67_06685.
  Dihydrofolate <=> Tetrahydrofolate. Tetrahydrofolate + NAD+ <=> Dihydrofolate + NADH + H+ (R00936, EC 1.5.1.3). Catalysed by dihydrofolate reductase: ACJ67_06145.
  Dihydrofolate <=> Tetrahydrofolate. Tetrahydrofolate + NADP+ <=> Dihydrofolate + NADPH + H+ (R00939, EC 1.5.1.3). Catalysed by dihydrofolate reductase: ACJ67_06145.
  5,10-Methylenetetrahydrofolate => 5-Methyltetrahydrofolate. 5-Methyltetrahydrofolate + NAD+ <=> 5,10-Methylenetetrahydrofolate + NADH + H+ (R07168, EC 1.5.1.54). Catalysed by methylenetetrahydrofolate reductase (NADH): ACJ67_01780.
  10-Formyltetrahydrofolate => Tetrahydrofolate. 10-Formyltetrahydrofolate + H2O <=> Formate + Tetrahydrofolate (R00944, EC 3.5.1.10). Catalysed by formyltetrahydrofolate deformylase: ACJ67_00665.
  10-Formyltetrahydrofolate <=> Tetrahydrofolate. 10-Formyltetrahydrofolate + 1-(5'-Phosphoribosyl)-5-amino-4-imidazolecarboxamide <=> Tetrahydrofolate + 1-(5'-Phosphoribosyl)-5-formamido-4-imidazolecarboxamide (R04560, EC 2.1.2.3). Catalysed by phosphoribosylaminoimidazolecarboxamide formyltransferase / IMP cyclohydrolase: purH (ACJ67_02855).
  Folate => Tetrahydrofolate. Tetrahydrofolate + 2 NAD+ <=> Folate + 2 NADH + 2 H+ (R00937, EC 1.5.1.3). Catalysed by dihydrofolate reductase: ACJ67_06145.
  Folate => Tetrahydrofolate. Tetrahydrofolate + 2 NADP+ <=> Folate + 2 NADPH + 2 H+ (R00940, EC 1.5.1.3). Catalysed by dihydrofolate reductase: ACJ67_06145.
  Folate <=> Dihydrofolate. Dihydrofolate + NAD+ <=> Folate + NADH + H+ (R02235, EC 1.5.1.3). Catalysed by dihydrofolate reductase: ACJ67_06145.
  Folate <=> Dihydrofolate. Dihydrofolate + NADP+ <=> Folate + NADPH + H+ (R02236, EC 1.5.1.3). Catalysed by dihydrofolate reductase: ACJ67_06145.

[Other genes on the map]
  ACJ67_09785: dihydrolipoamide dehydrogenase [K00382; EC 1.8.1.4]
  ACJ67_13145: glycine cleavage system protein H [K02437]

This pathway is One carbon pool by folate - Methylophilus sp. TWE2.
KEGG pathway meu00670
Class: Metabolism > Metabolism of cofactors and vitamins

[Modules complete in this genome]
  Tetrahydrofolate biosynthesis, GTP => THF (M00126)
  C1-unit interconversion, prokaryotes (M00140)
